AGORA2 Clostridium celatum DSM 1785: Alanine and aspartate metabolism
Organism: Clostridium celatum DSM 1785
11 reactions and 18 genes.

1. Alanine glyoxylate aminotransferase (irreversible), EC 2.6.1.44
   L-alanine + glyoxylate => Glycine + Pyruvate  (cytosol)
   Genes: g.32222.CDS.351

2. Alanine Racemase, EC 5.1.1.1
   L-alanine <=> D-alanine  (cytosol)
   Genes: 545697.3.849.peg

3. D-alanine--D-alanine ligase (EC 6.3.2.4)
   2 D-alanine + ATP => ADP + D-Alanyl-D-alanine + H+ + phosphate  (cytosol)

4. N-Acetyl-L-Aspartate Amidohydrolase, EC 3.5.1.15
   N-acetyl-L-aspartate(2-) + H2O => Acetate + L-aspartate  (cytosol)
   Genes: g.32222.CDS.2401

5. Argininosuccinate Synthase, EC 6.3.4.5
   L-aspartate + ATP + L-citrulline => AMP + N(omega)-(L-Arginino)succinate + H+ + Diphosphate  (cytosol)
   Genes: 545697.3.1025_23.peg

6. Argininosuccinate Lyase, EC 4.3.2.1
   N(omega)-(L-Arginino)succinate <=> L-arginine + Fumarate  (cytosol)
   Genes: 545697.3.1026_26.peg or 545697.3.1504_25.peg

7. Asparagine Synthase (Glutamine-Hydrolysing), EC 6.3.5.4
   L-aspartate + ATP + L-glutamine + H2O => AMP + L-asparagine + L-glutamate + H+ + Diphosphate  (cytosol)
   Genes: 545697.3.139_11.peg or 545697.3.3156_11.peg

8. L-Asparagine Amidohydrolase / Cyanoamino Acid Metabolism / Nitrogen Metabolism Ec:3.5.1.1 Ec:3.5.1.38
   L-asparagine + H2O => L-aspartate + Ammonium  (cytosol)
   Genes: 545697.3.1799_15.peg

9. asparagine synthetase, EC 6.3.1.1
   L-aspartate + ATP + Ammonium => AMP + L-asparagine + H+ + Diphosphate  (cytosol)
   Genes: 545697.3.2372.peg

10. L-aspartase, EC 4.3.1.1
   L-aspartate => Fumarate + Ammonium  (cytosol)
   Genes: 545697.3.peg.3076 or 545697.3.peg.3373

11. Aspartate Transaminase, EC 2.6.1.1
   2-Oxoglutarate + L-aspartate <=> L-glutamate + Oxaloacetate  (cytosol)
   Genes: 545697.3.1326.peg or 545697.3.1424.peg or 545697.3.2185.peg or 545697.3.232.peg or 545697.3.233.peg or 545697.3.3358.peg

Genes: g.32222.CDS.351, 545697.3.849.peg, 545697.3.1026_26.peg, 545697.3.1504_25.peg, 545697.3.1025_23.peg, 545697.3.139_11.peg, 545697.3.3156_11.peg, 545697.3.2372.peg, 545697.3.peg.3076, 545697.3.peg.3373, 545697.3.1326.peg, 545697.3.1424.peg, 545697.3.2185.peg, 545697.3.232.peg, 545697.3.233.peg, 545697.3.3358.peg, g.32222.CDS.2401, 545697.3.1799_15.peg